# Valine, leucine and isoleucine degradation - Pseudoblastomonas flavescens
KEGG pathway aflv00280
Organism: Pseudoblastomonas flavescens (Prokaryotes > Bacteria > Alphaproteobacteria > Pseudoblastomonas)
Derived from the reference map by orthology, which does not show that the pathway is active here.
Class: Metabolism > Amino acid metabolism

Propanoyl-CoA metabolism, propanoyl-CoA => succinyl-CoA (module M00741, complete in this genome):
(1) Propanoyl-CoA => (S)-Methylmalonyl-CoA. ATP + Propanoyl-CoA + HCO3- <=> ADP + Orthophosphate + (S)-Methylmalonyl-CoA (R01859, EC 6.4.1.3). Catalysed by propionyl-CoA carboxylase alpha subunit: QQW98_13065; propionyl-CoA carboxylase beta subunit: QQW98_13100.
(2) (S)-Methylmalonyl-CoA <=> (R)-Methylmalonyl-CoA. (R)-Methylmalonyl-CoA <=> (S)-Methylmalonyl-CoA (R02765, EC 5.1.99.1). Catalysed by methylmalonyl-CoA/ethylmalonyl-CoA epimerase: mce (QQW98_13090).
(3) (R)-Methylmalonyl-CoA <=> Succinyl-CoA (R00833, EC 5.4.99.2). Catalysed by methylmalonyl-CoA mutase: scpA (QQW98_13085).

Leucine degradation, leucine => acetoacetate + acetyl-CoA (module M00036, partly present):
(1) L-Leucine <=> 4-Methyl-2-oxopentanoate. L-Leucine + 2-Oxoglutarate <=> 4-Methyl-2-oxopentanoate + L-Glutamate (R01090, EC 2.6.1.42). Catalysed by branched-chain amino acid aminotransferase: QQW98_00920, QQW98_11510.
(2) 4-Methyl-2-oxopentanoate + Enzyme N6-(lipoyl)lysine => [Dihydrolipoyllysine-residue (2-methylpropanoyl)transferase] S-(3-methylbutanoyl)dihydrolipoyllysine. 4-Methyl-2-oxopentanoate + Thiamin diphosphate <=> 3-Methyl-1-hydroxybutyl-ThPP + CO2 (R07601, EC 1.2.4.4). Catalysed by 2-oxoisovalerate dehydrogenase E1 component subunit alpha: QQW98_12590; 2-oxoisovalerate dehydrogenase E1 component subunit beta: QQW98_12585. Then: 3-Methyl-1-hydroxybutyl-ThPP + Enzyme N6-(lipoyl)lysine <=> [Dihydrolipoyllysine-residue (2-methylpropanoyl)transferase] S-(3-methylbutanoyl)dihydrolipoyllysine + Thiamin diphosphate (R07602, EC 1.2.4.4). Catalysed by 2-oxoisovalerate dehydrogenase E1 component subunit alpha: QQW98_12590; 2-oxoisovalerate dehydrogenase E1 component subunit beta: QQW98_12585.
(3) [Dihydrolipoyllysine-residue (2-methylpropanoyl)transferase] S-(3-methylbutanoyl)dihydrolipoyllysine => 3-Methylbutanoyl-CoA + Enzyme N6-(dihydrolipoyl)lysine. 3-Methylbutanoyl-CoA + Enzyme N6-(dihydrolipoyl)lysine <=> CoA + [Dihydrolipoyllysine-residue (2-methylpropanoyl)transferase] S-(3-methylbutanoyl)dihydrolipoyllysine (R04097, EC 2.3.1.168). Catalysed by 2-oxoisovalerate dehydrogenase E2 component (dihydrolipoyl transacylase): QQW98_12580.
(4) Enzyme N6-(dihydrolipoyl)lysine => Enzyme N6-(lipoyl)lysine. Enzyme N6-(dihydrolipoyl)lysine + NAD+ <=> Enzyme N6-(lipoyl)lysine + NADH + H+ (R07618, EC 1.8.1.4). Catalysed by dihydrolipoyl dehydrogenase: lpdA (QQW98_09990), lpdA (QQW98_11515).
(5) From the product of step 3: 3-Methylbutanoyl-CoA => 3-Methylcrotonyl-CoA. 3-Methylbutanoyl-CoA + FAD <=> 3-Methylcrotonyl-CoA + FADH2 (R04095, EC 1.3.8.4, 1.3.8.7). Catalysed by acyl-CoA dehydrogenase: QQW98_08775, QQW98_08790, QQW98_12465; isovaleryl-CoA dehydrogenase: QQW98_03725.
(6) 3-Methylcrotonyl-CoA => 3-Methylglutaconyl-CoA. ATP + 3-Methylcrotonyl-CoA + HCO3- <=> ADP + Orthophosphate + 3-Methylglutaconyl-CoA (R04138, EC 6.4.1.4). Catalysed by 3-methylcrotonyl-CoA carboxylase alpha subunit: QQW98_08570; 3-methylcrotonyl-CoA carboxylase beta subunit: QQW98_03720.
(7) 3-Methylglutaconyl-CoA <=> (S)-3-Hydroxy-3-methylglutaryl-CoA. Reaction R02085. No gene is listed for this step.
(8) (S)-3-Hydroxy-3-methylglutaryl-CoA => Acetoacetate. Reaction R01360. No gene is listed for this step.

Further reactions:
- L-Leucine <=> 4-Methyl-2-oxopentanoate. L-Leucine + H2O + NAD+ <=> 4-Methyl-2-oxopentanoate + Ammonia + NADH + H+ (R01088, EC 1.4.1.9). Catalysed by leucine dehydrogenase: QQW98_13425.
- 3-Methyl-2-oxobutanoic acid + Thiamin diphosphate => 2-Methyl-1-hydroxypropyl-ThPP. 3-Methyl-2-oxobutanoic acid + Thiamin diphosphate <=> 2-Methyl-1-hydroxypropyl-ThPP + CO2 (R07599, EC 1.2.4.4). Catalysed by 2-oxoisovalerate dehydrogenase E1 component subunit alpha: QQW98_12590; 2-oxoisovalerate dehydrogenase E1 component subunit beta: QQW98_12585.
- 2-Methyl-1-hydroxypropyl-ThPP + Enzyme N6-(lipoyl)lysine <=> [Dihydrolipoyllysine-residue (2-methylpropanoyl)transferase] S-(2-methylpropanoyl)dihydrolipoyllysine + Thiamin diphosphate (R07600, EC 1.2.4.4). Catalysed by 2-oxoisovalerate dehydrogenase E1 component subunit alpha: QQW98_12590; 2-oxoisovalerate dehydrogenase E1 component subunit beta: QQW98_12585.
- (S)-3-Methyl-2-oxopentanoic acid + Thiamin diphosphate => 2-Methyl-1-hydroxybutyl-ThPP. (S)-3-Methyl-2-oxopentanoic acid + Thiamin diphosphate <=> 2-Methyl-1-hydroxybutyl-ThPP + CO2 (R07603, EC 1.2.4.4). Catalysed by 2-oxoisovalerate dehydrogenase E1 component subunit alpha: QQW98_12590; 2-oxoisovalerate dehydrogenase E1 component subunit beta: QQW98_12585.
- Enzyme N6-(lipoyl)lysine + 2-Methyl-1-hydroxybutyl-ThPP => [Dihydrolipoyllysine-residue (2-methylpropanoyl)transferase] S-(2-methylbutanoyl)dihydrolipoyllysine + Thiamin diphosphate. 2-Methyl-1-hydroxybutyl-ThPP + Enzyme N6-(lipoyl)lysine <=> [Dihydrolipoyllysine-residue (2-methylpropanoyl)transferase] S-(2-methylbutanoyl)dihydrolipoyllysine + Thiamin diphosphate (R07604, EC 1.2.4.4). Catalysed by 2-oxoisovalerate dehydrogenase E1 component subunit alpha: QQW98_12590; 2-oxoisovalerate dehydrogenase E1 component subunit beta: QQW98_12585.
- [Dihydrolipoyllysine-residue (2-methylpropanoyl)transferase] S-(2-methylbutanoyl)dihydrolipoyllysine => (S)-2-Methylbutanoyl-CoA + Enzyme N6-(dihydrolipoyl)lysine. (S)-2-Methylbutanoyl-CoA + Enzyme N6-(dihydrolipoyl)lysine <=> CoA + [Dihydrolipoyllysine-residue (2-methylpropanoyl)transferase] S-(2-methylbutanoyl)dihydrolipoyllysine (R03174, EC 2.3.1.168). Catalysed by 2-oxoisovalerate dehydrogenase E2 component (dihydrolipoyl transacylase): QQW98_12580.
- (S)-2-Methylbutanoyl-CoA => 2-Methylbut-2-enoyl-CoA. (S)-2-Methylbutanoyl-CoA + Acceptor <=> 2-Methylbut-2-enoyl-CoA + Reduced acceptor (R03172, EC 1.3.8.7). Catalysed by acyl-CoA dehydrogenase: QQW98_08775, QQW98_08790, QQW98_12465.
- 2-Methylbut-2-enoyl-CoA => (2S,3S)-3-Hydroxy-2-methylbutanoyl-CoA. (2S,3S)-3-Hydroxy-2-methylbutanoyl-CoA <=> 2-Methylbut-2-enoyl-CoA + H2O (R04204, EC 4.2.1.17). Catalysed by enoyl-CoA hydratase: QQW98_09370.
- Acetyl-CoA <=> Acetoacetyl-CoA. 2 Acetyl-CoA <=> CoA + Acetoacetyl-CoA (R00238, EC 2.3.1.9). Catalysed by acetyl-CoA C-acetyltransferase: QQW98_02515, QQW98_03435, QQW98_03945, QQW98_04010, QQW98_09230, QQW98_10915.
- [Dihydrolipoyllysine-residue (2-methylpropanoyl)transferase] S-(2-methylpropanoyl)dihydrolipoyllysine => 2-Methylpropanoyl-CoA + Enzyme N6-(dihydrolipoyl)lysine. 2-Methylpropanoyl-CoA + Enzyme N6-(dihydrolipoyl)lysine <=> CoA + [Dihydrolipoyllysine-residue (2-methylpropanoyl)transferase] S-(2-methylpropanoyl)dihydrolipoyllysine (R02662, EC 2.3.1.168). Catalysed by 2-oxoisovalerate dehydrogenase E2 component (dihydrolipoyl transacylase): QQW98_12580.
- 2-Methylpropanoyl-CoA => 2-Methylprop-2-enoyl-CoA. 2-Methylpropanoyl-CoA + Acceptor <=> 2-Methylprop-2-enoyl-CoA + Reduced acceptor (R02661, EC 1.3.8.7). Catalysed by acyl-CoA dehydrogenase: QQW98_08775, QQW98_08790, QQW98_12465.
- 2-Methylprop-2-enoyl-CoA => (S)-3-Hydroxyisobutyryl-CoA. 2-Methylprop-2-enoyl-CoA + H2O <=> (S)-3-Hydroxyisobutyryl-CoA (R04224, EC 4.2.1.17). Catalysed by enoyl-CoA hydratase: QQW98_09370.
- (S)-3-Hydroxyisobutyrate <=> (S)-Methylmalonate semialdehyde. (S)-3-Hydroxyisobutyrate + NAD+ <=> (S)-Methylmalonate semialdehyde + NADH + H+ (R05066, EC 1.1.1.31). Catalysed by 3-hydroxyisobutyrate dehydrogenase: mmsB (QQW98_09375).
- 3-Methylcrotonyl-CoA <=> 3-Hydroxyisovaleryl-CoA. 3-Hydroxyisovaleryl-CoA <=> 3-Methylcrotonyl-CoA + H2O (R04137, EC 4.2.1.17). Catalysed by enoyl-CoA hydratase: QQW98_09370.
- Acetoacetate <=> Acetoacetyl-CoA. Succinyl-CoA + Acetoacetate <=> Succinate + Acetoacetyl-CoA (R00410, EC 2.8.3.5). Catalysed by 3-oxoacid CoA-transferase subunit A: QQW98_06040; 3-oxoacid CoA-transferase subunit B: QQW98_06025.
- L-Valine <=> 3-Methyl-2-oxobutanoic acid. L-Valine + 2-Oxoglutarate <=> 3-Methyl-2-oxobutanoic acid + L-Glutamate (R01214, EC 2.6.1.42). Catalysed by branched-chain amino acid aminotransferase: QQW98_00920, QQW98_11510.
- L-Valine <=> 3-Methyl-2-oxobutanoic acid. L-Valine + H2O + NAD+ <=> 3-Methyl-2-oxobutanoic acid + Ammonia + NADH + H+ (R01434, EC 1.4.1.9). Catalysed by leucine dehydrogenase: QQW98_13425.
- 2-Methyl-3-oxopropanoate => Propanoyl-CoA. 2-Methyl-3-oxopropanoate + CoA + NAD+ <=> Propanoyl-CoA + CO2 + NADH + H+ (R00922, EC 1.2.1.27). Catalysed by malonate-semialdehyde dehydrogenase (acetylating) / methylmalonate-semialdehyde dehydrogenase: QQW98_09340.
- L-Isoleucine <=> (S)-3-Methyl-2-oxopentanoic acid. L-Isoleucine + 2-Oxoglutarate <=> (S)-3-Methyl-2-oxopentanoic acid + L-Glutamate (R02199, EC 2.6.1.42). Catalysed by branched-chain amino acid aminotransferase: QQW98_00920, QQW98_11510.

Modules complete in this genome:
- Propanoyl-CoA metabolism, propanoyl-CoA => succinyl-CoA (M00741)
